L-serine biosynthesis in Streptococcus salivarius K12

Class: Amino-acid biosynthesis. Proteins placed by automatic annotation (unreviewed entries).

Sub-pathway: L-serine from 3-phospho-D-glycerate
Step 1 of 3: phosphoglycerate dehydrogenase (EC 1.1.1.95); 2-oxoglutarate reductase (EC 1.1.1.399). Genes: RSSL_00430 (J7TU47)
  (2R)-3-phosphoglycerate + NAD(+) = 3-phosphooxypyruvate + NADH + H(+) [RHEA:12641]
  (R)-2-hydroxyglutarate + NAD(+) = 2-oxoglutarate + NADH + H(+) [RHEA:49612]
Step 2 of 3: phosphoserine transaminase (EC 2.6.1.52). Genes: serC (RSSL_00428, J7T4P0)
  O-phospho-L-serine + 2-oxoglutarate = 3-phosphooxypyruvate + L-glutamate [RHEA:14329]
  4-(phosphooxy)-L-threonine + 2-oxoglutarate = (R)-3-hydroxy-2-oxo-4-phosphooxybutanoate + L-glutamate [RHEA:16573]
Step 3 of 3: phosphoserine phosphatase (EC 3.1.3.3). Genes: RSSL_00438 (J7T4N4)
  O-phospho-L-serine + H2O = L-serine + phosphate [RHEA:21208]
  O-phospho-D-serine + H2O = D-serine + phosphate [RHEA:24873]
